A KEGG organism pathway
Organism: Corynebacterium matruchotii (Prokaryotes > Bacteria > Actinomycetota > Corynebacterium)
Genes are placed on KEGG's reference pathway by orthology. The organism may not use every step.
Only part of this genome's gene assignments is listed here.

[Reactions]
D-Glucose 1-phosphate => dTDP-glucose. dTTP + D-Glucose 1-phosphate <=> Diphosphate + dTDP-glucose (R02328, EC 2.7.7.24). Catalysed by glucose-1-phosphate thymidylyltransferase: rfbA (HBA49_08200).
dTDP-glucose => dTDP-4-oxo-6-deoxy-D-glucose. dTDP-glucose <=> dTDP-4-oxo-6-deoxy-D-glucose + H2O (R06513, EC 4.2.1.46). Catalysed by dTDP-glucose 4,6-dehydratase: rfbB (HBA49_08210).

This pathway is Acarbose and validamycin biosynthesis - Corynebacterium matruchotii.
KEGG pathway cmat00525
Class: Metabolism > Biosynthesis of other secondary metabolites
